One subsystem of AGORA2 Lachnospiraceae nov ERR2230083, a genome-scale metabolic model of Lachnospiraceae nov ERR2230083, version 2.01: 11 reactions and 9 genes.
Reactions are grouped by the subsystem they have in other AGORA2 strains.

1. Amylomaltase (maltotriose), EC 2.4.1.25
   Maltose + maltotriose -> D-glucose + Maltotetraose  (cytoplasm)
   Genes: ERR2230083.contigs.RAST.CDS.1619 or ERR2230083.contigs.RAST.CDS.3437

2. beta-glucosidase (methyl-alpha-D-glucoside), EC 3.2.1.21
   Water + alpha-Methyl-D-glucoside <-> D-glucose + methanol  (cytoplasm)
   Genes: ERR2230083.contigs.RAST.CDS.614 or ERR2230083.contigs.RAST.CDS.625

3. beta-glucosidase, EC 3.2.1.21
   Water + beta-Methylglucoside <-> D-glucose + methanol  (cytoplasm)
   Genes: ERR2230083.contigs.RAST.CDS.625 or ERR2230083.contigs.RAST.CDS.614

4. Amylomaltase (maltotetraose), EC 2.4.1.25
   Maltose + Maltotetraose -> D-glucose + maltopentaose  (cytoplasm)
   Genes: ERR2230083.contigs.RAST.CDS.3437 or ERR2230083.contigs.RAST.CDS.1619

5. Amylomaltase (maltopentaose), EC 2.4.1.25
   Maltose + maltopentaose -> D-glucose + Maltohexaose  (cytoplasm)
   Genes: ERR2230083.contigs.RAST.CDS.3437 or ERR2230083.contigs.RAST.CDS.1619

6. Amylomaltase (maltohexaose), EC 2.4.1.25
   Maltose + Maltohexaose -> D-glucose + maltoheptaose  (cytoplasm)
   Genes: ERR2230083.contigs.RAST.CDS.1619 or ERR2230083.contigs.RAST.CDS.3437

7. 1,4-beta-D-Glucan glucohydrolase, EC 3.2.1.21
   cellobiose + Water -> 2 D-glucose  (cytoplasm)
   Genes: ERR2230083.contigs.RAST.CDS.614 or ERR2230083.contigs.RAST.CDS.625

8. beta-fructofuranosidase, EC 3.2.1.26
   Water + Sucrose 6-phosphate -> D-Fructose + D-Glucose 6-phosphate  (cytoplasm)
   Genes: ERR2230083.contigs.RAST.CDS.180

9. glycogen synthase (ADPGlc), EC 2.4.1.21
   ADP alpha-D-glucoside(2-) -> ADP + Glycogen + proton  (cytoplasm)
   Genes: ERR2230083.contigs.RAST.CDS.1058 or ERR2230083.contigs.RAST.CDS.2590

10. glycogen phosphorylase
   Glycogen + hydrogenphosphate -> D-Glucose 1-phosphate  (cytoplasm)
   Genes: ERR2230083.contigs.RAST.CDS.2722

11. trehalose-6-phosphate hydrolase, EC 3.2.1.93
   Water + alpha,alpha-Trehalose 6-phosphate -> D-Glucose 6-phosphate + D-glucose  (cytoplasm)
   Genes: ERR2230083.contigs.RAST.CDS.1173

Subsystem: Starch and sucrose metabolism